A KEGG organism pathway
Organism: Streptomyces formicae (Prokaryotes > Bacteria > Actinomycetota > Streptomyces)
The steps and any description are KEGG's general ones. This genome's genes are matched to them by orthology.

[Reactions]
* epsilon-Caprolactone => 6-Hydroxyhexanoic acid. epsilon-Caprolactone + H2O <=> 6-Hydroxyhexanoic acid (R03751, EC 3.1.1.17). Catalysed by gluconolactonase: KY5_7883c.
* Adipate semialdehyde => Adipate. Adipate semialdehyde + NADP+ + H2O <=> Adipate + NADPH + H+ (R05099, EC 1.2.1.4). Catalysed by NADP-dependent aldehyde dehydrogenase: KY5_1790c.
* 5-Carboxy-2-pentenoyl-CoA => (3S)-3-Hydroxyadipyl-CoA. 5-Carboxy-2-pentenoyl-CoA + H2O <=> (3S)-3-Hydroxyadipyl-CoA (R06942, EC 4.2.1.17). Catalysed by enoyl-CoA hydratase: KY5_5599; 3-hydroxyacyl-CoA dehydrogenase / enoyl-CoA hydratase / 3-hydroxybutyryl-CoA epimerase: KY5_7098.
* (3S)-3-Hydroxyadipyl-CoA => 3-Oxoadipyl-CoA. (3S)-3-Hydroxyadipyl-CoA + NAD+ <=> 3-Oxoadipyl-CoA + NADH + H+ (R06941, EC 1.1.1.35). Catalysed by 3-hydroxyacyl-CoA dehydrogenase / enoyl-CoA hydratase / 3-hydroxybutyryl-CoA epimerase: KY5_7098.

This pathway is Caprolactam degradation - Streptomyces formicae.
KEGG pathway sfk00930
Class: Metabolism > Xenobiotics biodegradation and metabolism
